Oxidative phosphorylation in Penicilliopsis zonata CBS 506.65

Class: Energy metabolism. Proteins placed by automatic annotation (unreviewed entries).

Member: cytochrome-c oxidase (EC 7.1.1.9). Genes: ASPZODRAFT_78117 (A0A1L9S4A3)
  4 Fe(II)-[cytochrome c] + O2 + 8 H(+)(in) = 4 Fe(III)-[cytochrome c] + 2 H2O + 4 H(+)(out) [RHEA:11436]
Other members. Genes: ASPZODRAFT_123649 (A0A1L9S8C3), ASPZODRAFT_51527 (A0A1L9SBB4), ASPZODRAFT_134824 (A0A1L9SC17), ASPZODRAFT_60619 (A0A1L9SPD5)
